One subsystem of EMBL GEMs Corynebacterium singulare IBS B52218, a genome-scale metabolic model of Corynebacterium singulare IBS B52218: 24 reactions and 27 genes.
The model file names no subsystems; reactions are grouped by the subsystem or pathway that their identifiers have in BiGG, VMH, KEGG or MetaCyc, so a group may be only a fragment of its pathway.

1. Alcohol dehydrogenase (ethanol, NADP), EC 1.1.1.1, 1.1.1.184, 1.1.1.2
   Ethanol + NADP+ ⇌ Acetaldehyde + H+ + NADPH  (cytosol)
   Genes: WP_042530576.1

2. Enolase, EC 4.2.1.11
   D-Glycerate 2-phosphate ⇌ H2O + Phosphoenolpyruvate  (cytosol)
   Genes: WP_042530184.1

3. Pyruvate kinase, EC 2.7.1.40
   ADP + H+ + Phosphoenolpyruvate → ATP + Pyruvate  (cytosol)
   Genes: WP_042529489.1 or WP_042533319.1

4. L-lactate dehydrogenase, EC 1.1.1.27
   L-Lactate + NAD+ ⇌ H+ + NADH + Pyruvate  (cytosol)
   Genes: WP_042532713.1

5. Pyruvate dehydrogenase, EC 2.3.1.12
   CoA + NAD+ + Pyruvate → Acetyl-CoA + CO2 + NADH  (cytosol)
   Genes: WP_042529057.1 and WP_042531733.1 and WP_084226193.1

6. Glycine-cleavage complex, EC 1.8.1.4
   NAD+ + Dihydrolipolprotein → H+ + NADH + Lipoylprotein  (cytosol)

7. PEPCK re, EC 4.1.1.32
   GTP + Oxaloacetate → CO2 + GDP + Phosphoenolpyruvate  (cytosol)
   Genes: WP_042532609.1

8. Phosphoglycerate mutase, EC 5.4.2.12
   D-Glycerate 2-phosphate ⇌ 3-Phospho-D-glycerate  (cytosol)
   Genes: WP_042529170.1 or WP_042531655.1 or WP_042533020.1

9. Phosphoglycerate kinase, EC 2.7.2.3
   3-Phospho-D-glycerate + ATP ⇌ 3-Phospho-D-glyceroyl phosphate + ADP  (cytosol)
   Genes: WP_042530744.1

10. Glyceraldehyde-3-phosphate dehydrogenase, EC 1.2.1.59
   Glyceraldehyde 3-phosphate + NAD+ + Phosphate ⇌ 3-Phospho-D-glyceroyl phosphate + H+ + NADH  (cytosol)
   Genes: WP_042530152.1 or WP_042530742.1

11. Fructose 6-phosphate aldolase, EC 4.1.2
   D-Fructose 6-phosphate ⇌ Dihydroxyacetone + Glyceraldehyde 3-phosphate  (cytosol)

12. Fructose-bisphosphate aldolase, EC 4.1.2.13
   D-Fructose 1,6-bisphosphate ⇌ Dihydroxyacetone phosphate + Glyceraldehyde 3-phosphate  (cytosol)
   Genes: WP_042532473.1

13. Triose-phosphate isomerase, EC 5.3.1.1
   Dihydroxyacetone phosphate ⇌ Glyceraldehyde 3-phosphate  (cytosol)
   Genes: WP_042530746.1

14. Fructose-bisphosphatase, EC 3.1.3.11
   D-Fructose 1,6-bisphosphate + H2O → D-Fructose 6-phosphate + Phosphate  (cytosol)
   Genes: WP_042529915.1 or WP_042530243.1

15. Phosphofructokinase, EC 2.7.1.11
   ATP + D-Fructose 6-phosphate → ADP + D-Fructose 1,6-bisphosphate + H+  (cytosol)
   Genes: WP_042531217.1

16. Glucose-6-phosphate isomerase, EC 5.3.1.9
   D-Glucose 6-phosphate ⇌ D-Fructose 6-phosphate  (cytosol)
   Genes: WP_042530024.1

17. Glucose-6-phosphate phosphatase, EC 3.1.3.9
   D-Glucose 6-phosphate + H2O → D-Glucose + Phosphate  (cytosol)
   Genes: WP_084226230.1

18. Hexokinase (D-glucose:ATP), EC 2.7.1.2
   ATP + D-Glucose → ADP + D-Glucose 6-phosphate + H+  (cytosol)
   Genes: WP_042531590.1

19. 1,4-alpha-glucan branching enzyme (glycogen -> bglycogen), EC 2.4.1.18
   Glycogen → Branching glycogen  (cytosol)
   Genes: WP_042530505.1

20. Glycogen phosphorylase, EC 2.4.1.1
   Branching glycogen + Phosphate → D-Glucose 1-phosphate  (cytosol)
   Genes: WP_042531450.1

21. Glucose-1-phosphate adenylyltransferase, EC 2.7.7.27
   ATP + D-Glucose 1-phosphate + H+ → ADPglucose + Diphosphate  (cytosol)
   Genes: WP_042533190.1

22. Glycogen synthase (ADPGlc), EC 2.4.1.21
   ADPglucose → ADP + Glycogen + H+  (cytosol)

23. Glycogen phosphorylase
   Glycogen + Phosphate → D-Glucose 1-phosphate  (cytosol)
   Genes: WP_042530505.1 or WP_042531450.1

24. Glycogen debranching enzyme (bglycogen -> glycogen), EC 2.4.1.18
   Branching glycogen → Glycogen  (cytosol)
   Genes: WP_042531482.1

Subsystem: Glycolysis / Gluconeogenesis